UMP biosynthesis via salvage pathway in Fadolivirus FV1/VV64

Class: Pyrimidine metabolism. Proteins placed by automatic annotation (unreviewed entries).

Other members. Genes: Fadolivirus_1_920 (A0A7D3R2B5)
